# Fructose and mannose metabolism - Pasteurella multocida ATCC 43137
KEGG pathway pmul00051
Organism: Pasteurella multocida ATCC 43137 (Prokaryotes > Bacteria > other Gammaproteobacteria > Pasteurella)
The steps and any description are KEGG's general ones. This genome's genes are matched to them by orthology.
Class: Metabolism > Carbohydrate metabolism

GDP-Man biosynthesis, Fru-6P => GDP-Man (module M01000, partly present)
(1) D-Fructose 6-phosphate <=> D-Mannose 6-phosphate. D-Mannose 6-phosphate <=> D-Fructose 6-phosphate (R00772, EC 5.3.1.8). Catalysed by mannose-6-phosphate isomerase: manA (DR93_1669).
(2) D-Mannose 6-phosphate <=> D-Mannose 1-phosphate (R01818, EC 5.4.2.8). Catalysed by phosphomannomutase: DR93_889.
(3) D-Mannose 1-phosphate => GDP-mannose. Reaction R00885. No gene is listed for this step.

Further reactions
  D-Fructose => D-Fructose 6-phosphate. ATP + D-Fructose <=> ADP + D-Fructose 6-phosphate (R00760, EC 2.7.1.4). Catalysed by fructokinase: DR93_86, DR93_225.
  D-Fructose 6-phosphate => D-Fructose 1,6-bisphosphate. ATP + D-Fructose 6-phosphate <=> ADP + D-Fructose 1,6-bisphosphate (R00756, EC 2.7.1.11). Catalysed by 6-phosphofructokinase 1: pfkA (DR93_2004).
  D-Fructose 1,6-bisphosphate => D-Fructose 6-phosphate. D-Fructose 1,6-bisphosphate + H2O <=> D-Fructose 6-phosphate + Orthophosphate (R00762, EC 3.1.3.11). Catalysed by fructose-1,6-bisphosphatase II: glpX (DR93_323); fructose-1,6-bisphosphatase I: DR93_1051.
  D-Fructose 1,6-bisphosphate <=> D-Glyceraldehyde 3-phosphate. D-Fructose 1,6-bisphosphate <=> Glycerone phosphate + D-Glyceraldehyde 3-phosphate (R01068, EC 4.1.2.13). Catalysed by fructose-bisphosphate aldolase, class II: fbaA (DR93_73), DR93_223.
  D-Glyceraldehyde 3-phosphate <=> Glycerone phosphate (R01015, EC 5.3.1.1). Catalysed by triosephosphate isomerase (TIM): tpiA (DR93_722), tpiA (DR93_559).
  D-Fructose 1-phosphate <=> Glycerone phosphate + D-Glyceraldehyde (R02568, EC 4.1.2.13). Catalysed by fructose-bisphosphate aldolase, class II: fbaA, DR93_223.
  D-Fructose 1-phosphate => D-Fructose 1,6-bisphosphate. ATP + D-Fructose 1-phosphate <=> ADP + D-Fructose 1,6-bisphosphate (R13203, EC 2.7.1.56). Catalysed by 1-phosphofructokinase: pfkB (DR93_140).
  D-Mannose => D-Mannose 6-phosphate. Protein N(pi)-phospho-L-histidine + D-Mannose <=> Protein histidine + D-Mannose 6-phosphate (R02630, EC 2.7.1.191). Catalysed by mannose PTS system EIIAB component: manX (DR93_1674); mannose PTS system EIIC component: DR93_1673; mannose PTS system EIID component: DR93_1672.
  alpha-D-Glucose <=> D-Fructose (R00878, EC 5.3.1.5). Catalysed by xylose isomerase: xylA (DR93_215).
  D-Sorbitol => Sorbitol 6-phosphate. Protein N(pi)-phospho-L-histidine + D-Sorbitol <=> Protein histidine + Sorbitol 6-phosphate (R05820, EC 2.7.1.198). Catalysed by glucitol/sorbitol PTS system EIIA component: DR93_2130; glucitol/sorbitol PTS system EIIB component: srlE (DR93_2129); glucitol/sorbitol PTS system EIIC component: srlA (DR93_2128).
  Sorbitol 6-phosphate <=> D-Fructose 6-phosphate. Sorbitol 6-phosphate + NAD+ <=> D-Fructose 6-phosphate + NADH + H+ (R07133, EC 1.1.1.140). Catalysed by sorbitol-6-phosphate 2-dehydrogenase: srlD (DR93_2131).
  D-Allose 6-phosphate <=> D-Allulose 6-phosphate (R09030, EC 5.3.1.6). Catalysed by ribose 5-phosphate isomerase B: rpiB (DR93_717).
  D-Mannitol 1-phosphate <=> D-Fructose 6-phosphate. D-Mannitol 1-phosphate + NAD+ <=> D-Fructose 6-phosphate + NADH + H+ (R00758, EC 1.1.1.17). Catalysed by mannitol-1-phosphate 5-dehydrogenase: DR93_903.
  Mannitol => D-Mannitol 1-phosphate. Protein N(pi)-phospho-L-histidine + Mannitol <=> Protein histidine + D-Mannitol 1-phosphate (R02704, EC 2.7.1.197). Catalysed by mannitol PTS system EIICBA or EIICB component: mtlA (DR93_904).
